KDO(2)-lipid A biosynthesis in Roseovarius gaetbuli

Class: Glycolipid biosynthesis. Proteins placed by automatic annotation (unreviewed entries).

Other members. Genes: acpP_2 (ROG8370_03302, A0A1X7A3P0)
